Organism: Galleria mellonella. Proteins placed by automatic annotation (unreviewed entries).

Member: L-serine-phosphatidylethanolamine phosphatidyltransferase (EC 2.7.8.29). Genes: LOC113516917 (A0A6J1WPJ1)
  a 1,2-diacyl-sn-glycero-3-phosphoethanolamine + L-serine = a 1,2-diacyl-sn-glycero-3-phospho-L-serine + ethanolamine [RHEA:27606]

Pathway: phosphatidylserine biosynthesis (phospholipid metabolism) in Galleria mellonella.
